# Teichoic acid biosynthesis - Candidatus Nitricoxidivorans perseverans
KEGG pathway npv00552
Organism: Candidatus Nitricoxidivorans perseverans (Prokaryotes > Bacteria > Betaproteobacteria > Nitricoxidivorans)
Derived from the reference map by orthology, which does not show that the pathway is active here.
Class: Metabolism > Glycan biosynthesis and metabolism

Reactions:
di-trans,poly-cis-Undecaprenyl diphosphate => di-trans,poly-cis-Undecaprenyl phosphate. di-trans,poly-cis-Undecaprenyl diphosphate + H2O <=> di-trans,poly-cis-Undecaprenyl phosphate + Orthophosphate (R05627, EC 3.6.1.27). Catalysed by undecaprenyl-diphosphatase: OHM77_07850.
UDP-D-glucose + 1,2-Diacyl-sn-glycerol => alpha-Glc-DAG. UDP-D-glucose + 1,2-Diacyl-sn-glycerol <=> UDP + alpha-Glc-DAG (R12902, EC 2.4.1.337). Catalysed by 1,2-diacylglycerol 3-alpha-glucosyltransferase: OHM77_13335.
